D-ribose degradation in Trinickia dinghuensis

Class: Carbohydrate metabolism. Proteins placed by automatic annotation (unreviewed entries).

Sub-pathway: D-ribose 5-phosphate from beta-D-ribopyranose
Step 2 of 2: ribokinase (EC 2.7.1.15). Genes: rbsK (DWV00_18180, A0A3D8JWJ5), rbsK (DWV00_04975, A0A3D8K420)
  D-ribose + ATP = D-ribose 5-phosphate + ADP + H(+) [RHEA:13697]
